Vesicle trafficking > endocytic trafficking > ESCRT-mediated sorting > ESCRT-III complex > regulatory component PROS
Avicennia marina, MapMan bin assignment (PLAZA 5.0)

Identifier: 22.4.1.3.8
Parent bin: Vesicle trafficking > endocytic trafficking > ESCRT-mediated sorting > ESCRT-III complex

Genes assigned to this bin (1):
- MSTRG.2075
